Type IVB secretion/DNA transfer system in Candidatus Rickettsiella viridis Ap-RA04

Genome GCF_003966755.1 (Gammaproteobacteria); 7 of 7 orthologous groups present.

- DotC, Type IVB secretion/DNA transfer system protein DotC/TraI (COG6034): DMP02_RS04440 (WP_126322864.1, 282 aa)
- DotD, Type IVB secretion/DNA transfer system protein DotD (COG6035): DMP02_RS04435 (WP_126322863.1, 162 aa)
- DotE, Type IVB secretion/DNA transfer system protein DotE/IcmC (COG6036): DMP02_RS02985 (WP_126322602.1, 204 aa), DMP02_RS02990 (WP_126322603.1, 138 aa), DMP02_RS02995 (WP_126322604.1, 138 aa)
- DotF, Type IVB secretion/DNA transfer system protein DotF/IcmG (COG6037): DMP02_RS02980 (WP_126322601.1, 235 aa)
- DotG, Type IVB secretion/DNA transfer system protein DotG/IcmE, contains pentapeptide repeats (COG1357): DMP02_RS03605 (WP_126322710.1, 897 aa), DMP02_RS03830 (WP_126322754.1, 838 aa), DMP02_RS06330 (WP_172593999.1, 1981 aa), DMP02_RS06335 (WP_126323299.1, 453 aa), DMP02_RS06360 (WP_126323304.1, 1058 aa)
- DotH, Type IVB secretion/DNA transfer system protein DotH/IcmK, contains pentapeptide repeats (COG6038): DMP02_RS02970 (WP_126322599.1, 306 aa)
- DotN, Type IVB secretion/DNA transfer system protein DotN/IcmJ (COG6039): DMP02_RS03000 (WP_126322605.1, 198 aa)
